One subsystem of 2259134.3 (emmamglass/PATHGENN), a genome-scale metabolic model of Sutterella megalosphaeroides: 3 reactions and 3 genes.
The model file names no subsystems; reactions are grouped by the subsystem or pathway that their identifiers have in BiGG, VMH, KEGG or MetaCyc, so a group may be only a fragment of its pathway.
The model names genes by KEGG entries, such as bos:BSY19_940. These are probably homologs, not this organism's own genes.

1. Phosphonoacetate phosphonohydrolase, EC 3.11.1.2
   Fosfonet + H2O => Phosphate + Acetate + H+  (cytosol)
   Genes: bos:BSY19_940

2. (2-Aminoethyl)phosphonate:pyruvate aminotransferase, EC 2.6.1.37
   Ciliatine + Pyruvate <=> Phosphonoacetaldehyde + L-Alanine  (cytosol)
   Genes: sutt:SUTMEG_18310

3. 2-Phosphonoacetaldehyde phosphonohydrolase, EC 3.11.1.1
   Phosphonoacetaldehyde + H2O => Phosphate + H+ + Acetaldehyde  (cytosol)
   Genes: sutt:SUTMEG_18320

Genes: bos:BSY19_940, sutt:SUTMEG_18310, sutt:SUTMEG_18320

Subsystem: Phosphonate and phosphinate metabolism